Biosynthesis of ansamycins in Thielavia terrestris (strain ATCC 38088 / NRRL 8126)
Subsystem of Path2Models BMID000000142304, a genome-scale metabolic model of Thielavia terrestris (strain ATCC 38088 / NRRL 8126). It holds 1 reaction and 1 gene.
The model assigns no subsystems; reactions are grouped by the KEGG pathway of their KEGG reaction, so a group may be only a fragment of its pathway. Arrows are two-way because the pipeline did not curate directions.

- sedoheptulose 7-phosphate(2-) + 1-deoxy-1-imino-D-erythrose 4-phosphate <=> 3-amino-3-deoxy-D-fructose 6-phosphate + D-ribose 5-phosphate in the intracellular. sedoheptulose-7-phosphate:D-glyceraldehyde-3-phosphate glycolaldehydetransferase (EC 2.2.1.-, 2.2.1.1), encoded by THITE_2106781.